# Matk
Organism: Mus musculus (translated from human by orthology)
Modification: phosphorylation

Substrates and sites (the sources may list a subunit or partner of the modifying enzyme):
1. Lyn: Tyr508 [HPRD, KEA, PhosphoSite, SIGNOR, phosphoELM; PMID 16497976, 18452278, 18669648, 18691976, 19651622, 19901323, 20068231, 8612628, 1722201, 9171348]
2. Sirpa: Tyr436 [PhosphoSite]; Tyr464 [PhosphoSite]